RNA biosynthesis > RNA polymerase II-dependent transcription > RNA polymerase-II assembly and nuclear import > nuclear import factor (RIMA)
Davidia involucrata, MapMan bin assignment (PLAZA 5.0)

Identifier: 15.3.1.2
Parent bin: RNA biosynthesis > RNA polymerase II-dependent transcription > RNA polymerase-II assembly and nuclear import

Genes assigned to this bin (2):
- Dinv30929
- Dinv24497
